Coenzyme F420 biosynthesis in Microbacterium oryzae

Class: Cofactor biosynthesis. Proteins placed by automatic annotation (unreviewed entries).

Member: phosphoenolpyruvate guanylyltransferase (EC 2.7.7.105). Genes: cofC (D7D94_11940, A0A6I6DW17)
  phosphoenolpyruvate + GTP + H(+) = enolpyruvoyl-2-diphospho-5'-guanosine + diphosphate [RHEA:30519]
